# Protein homeostasis > ubiquitin-proteasome system > N-degron pathways > Arg/N-degron pathway > N-terminal modification

Organism: Salvia bowleyana
Source: MapMan bin assignment (PLAZA 5.0)

Protein homeostasis > ubiquitin-proteasome system > N-degron pathways > Arg/N-degron pathway > N-terminal modification > cysteine oxidase (PCO) (3):
SalBow7G0546, SalBow1G7181, SalBow3G2745

Protein homeostasis > ubiquitin-proteasome system > N-degron pathways > Arg/N-degron pathway > N-terminal modification > Nt-glutamine amidase (NTAQ) (1):
- SalBow6G6768

Protein homeostasis > ubiquitin-proteasome system > N-degron pathways > Arg/N-degron pathway > N-terminal modification > Nt-asparagine amidase (NTAN) (1):
SalBow5G3371

Identifier: 19.2.1.2.1
Parent bin: Protein homeostasis > ubiquitin-proteasome system > N-degron pathways > Arg/N-degron pathway
Child terms with annotated genes: Protein homeostasis > ubiquitin-proteasome system > N-degron pathways > Arg/N-degron pathway > N-terminal modification > cysteine oxidase (PCO) (3); Protein homeostasis > ubiquitin-proteasome system > N-degron pathways > Arg/N-degron pathway > N-terminal modification > Nt-glutamine amidase (NTAQ) (1); Protein homeostasis > ubiquitin-proteasome system > N-degron pathways > Arg/N-degron pathway > N-terminal modification > Nt-asparagine amidase (NTAN) (1)
